Pinene, camphor and geraniol degradation - Piscinibacter gummiphilus
KEGG pathway rgu00907
Organism: Piscinibacter gummiphilus (Prokaryotes > Bacteria > Betaproteobacteria > Piscinibacter)
Derived from the reference map by orthology, which does not show that the pathway is active here.
Class: Metabolism > Metabolism of terpenoids and polyketides

Reactions
3-Hydroxy-3-(4-methylpent-3-en-1-yl)glutaryl-CoA => 7-Methyl-3-oxo-6-octenoyl-CoA. 3-Hydroxy-3-(4-methylpent-3-en-1-yl)glutaryl-CoA <=> 7-Methyl-3-oxo-6-octenoyl-CoA + Acetate (R08090, EC 4.1.3.4). Catalysed by hydroxymethylglutaryl-CoA lyase: A4W93_03895, A4W93_17470, A4W93_25350.
7-Methyl-3-oxo-6-octenoyl-CoA => 5-Methylhex-4-enoyl-CoA. 7-Methyl-3-oxo-6-octenoyl-CoA + CoA <=> 5-Methylhex-4-enoyl-CoA + Acetyl-CoA (R08091, EC 2.3.1.16). Catalysed by acetyl-CoA acyltransferase: A4W93_04650, A4W93_05900, A4W93_06005, A4W93_07275, A4W93_13665.
(2E)-5-Methylhexa-2,4-dienoyl-CoA => 3-Hydroxy-5-methylhex-4-enoyl-CoA. (2E)-5-Methylhexa-2,4-dienoyl-CoA + H2O <=> 3-Hydroxy-5-methylhex-4-enoyl-CoA (R08093, EC 4.2.1.17). Catalysed by enoyl-CoA hydratase: A4W93_07295; 3-hydroxyacyl-CoA dehydrogenase / enoyl-CoA hydratase / 3-hydroxybutyryl-CoA epimerase / enoyl-CoA isomerase: fadB (A4W93_07265).
3-Hydroxy-5-methylhex-4-enoyl-CoA => 5-Methyl-3-oxo-4-hexenoyl-CoA. 3-Hydroxy-5-methylhex-4-enoyl-CoA + NAD+ <=> 5-Methyl-3-oxo-4-hexenoyl-CoA + NADH + H+ (R08094, EC 1.1.1.35). Catalysed by 3-hydroxyacyl-CoA dehydrogenase / enoyl-CoA hydratase / 3-hydroxybutyryl-CoA epimerase / enoyl-CoA isomerase: fadB.
5-Methyl-3-oxo-4-hexenoyl-CoA => 3-Methylcrotonyl-CoA. 5-Methyl-3-oxo-4-hexenoyl-CoA + CoA <=> 3-Methylcrotonyl-CoA + Acetyl-CoA (R08095, EC 2.3.1.16). Catalysed by acetyl-CoA acyltransferase: A4W93_04650, A4W93_05900, A4W93_06005, A4W93_07275, A4W93_13665.
cis-2-Methyl-5-isopropylhexa-2,5-dienoyl-CoA => 3-Hydroxy-2,6-dimethyl-5-methylene-heptanoyl-CoA. cis-2-Methyl-5-isopropylhexa-2,5-dienoyl-CoA + H2O <=> 3-Hydroxy-2,6-dimethyl-5-methylene-heptanoyl-CoA (R06411, EC 4.2.1.17). Catalysed by enoyl-CoA hydratase: A4W93_07295; 3-hydroxyacyl-CoA dehydrogenase / enoyl-CoA hydratase / 3-hydroxybutyryl-CoA epimerase / enoyl-CoA isomerase: fadB.
trans-2-Methyl-5-isopropylhexa-2,5-dienoyl-CoA => 3-Hydroxy-2,6-dimethyl-5-methylene-heptanoyl-CoA. trans-2-Methyl-5-isopropylhexa-2,5-dienoyl-CoA + H2O <=> 3-Hydroxy-2,6-dimethyl-5-methylene-heptanoyl-CoA (R06412, EC 4.2.1.17). Catalysed by enoyl-CoA hydratase: A4W93_07295; 3-hydroxyacyl-CoA dehydrogenase / enoyl-CoA hydratase / 3-hydroxybutyryl-CoA epimerase / enoyl-CoA isomerase: fadB.
